MapMan bin: Lipid metabolism > lipid degradation > triacylglycerol lipase activities
Species: Saccharum spontaneum
Database: MapMan bin assignment (PLAZA 5.0)
Identifier: 5.7.1
Parent bin: Lipid metabolism > lipid degradation
Child terms with annotated genes: Lipid metabolism > lipid degradation > triacylglycerol lipase activities > monoacylglycerol lipase (20); Lipid metabolism > lipid degradation > triacylglycerol lipase activities > diacyl-/triacylglycerol lipase activities (35)

Lipid metabolism > lipid degradation > triacylglycerol lipase activities > monoacylglycerol lipase (20):
Sspon.05G0021690-2P, Sspon.02G0005110-1A, Sspon.05G0021690-2C, Sspon.03G0003420-2D, Sspon.03G0008740-1P, Sspon.05G0021690-1A, Sspon.03G0008740-1A, Sspon.03G0003420-1A, Sspon.01G0016100-3C, Sspon.03G0015240-1A, Sspon.05G0021690-1P, Sspon.03G0015240-3C, Sspon.07G0009580-2B, Sspon.05G0036660-1C, Sspon.03G0015240-2B, Sspon.01G0016100-1A, Sspon.05G0021730-1A, Sspon.05G0021730-2C, Sspon.01G0016100-2B, Sspon.05G0033920-1C

Lipid metabolism > lipid degradation > triacylglycerol lipase activities > diacyl-/triacylglycerol lipase activities (35):
Sspon.01G0031140-1A, Sspon.01G0031140-1P, Sspon.01G0031140-2D, Sspon.02G0050450-1C, Sspon.02G0050460-1C, Sspon.03G0005930-1A, Sspon.03G0005930-2C, Sspon.03G0005930-3D, Sspon.04G0002670-1A, Sspon.05G0001990-1A, Sspon.05G0001990-2D, Sspon.05G0013360-1A, Sspon.05G0013360-2B, Sspon.05G0013400-1A, Sspon.05G0013400-2D, Sspon.05G0036150-1C, Sspon.06G0002640-1A, Sspon.06G0002640-2B, Sspon.06G0002640-3C, Sspon.06G0002640-4D, Sspon.06G0015130-1A, Sspon.06G0025350-1B, Sspon.06G0025350-2D, Sspon.07G0026120-1B, Sspon.07G0026120-1P,
Sspon.07G0026120-2D, Sspon.08G0011900-1A, Sspon.08G0011900-1P, Sspon.08G0011900-2B, Sspon.08G0011900-3C, Sspon.08G0011900-4D, Sspon.08G0016230-1A, Sspon.08G0019570-2C, Sspon.08G0019580-1B, Sspon.08G0026090-1C
